Lmbrd2
Organism: Mus musculus (translated from human by orthology)
Evidence: text mining, prediction, high-throughput screens or automatic expansion of pathway diagrams; not curated as such by hand
Identifier: Q8C561
Protein name: G protein-coupled receptor-associated protein LMBRD2

Text-mined or predicted regulation:
- Transcription factors without a cited paper, each regulates transcription of Lmbrd2: Cebpa, Ctcf, Fos, Foxa1, Hnf4a, Spi1, Stat1 [PAZAR, DoRothEA confidence D]; E2f1, E2f4 [ENCODE-proximal]; Pou2f1 [ReMap, DoRothEA confidence D]; Thap11 [HOCOMOCO, ReMap, DoRothEA confidence C]